Organism: Mixta gaviniae DSM 22758, genome GCF_002953195.1 (Gammaproteobacteria); 7 of 7 orthologous groups of one pathway present.

- SsuD, Pyrimidine monooxygenase RutA (COG2141; EC 1.14.99.46): C2E15_RS02795 (WP_104956034.1, 337 aa), C2E15_RS07755 (WP_104956856.1, 381 aa), C2E15_RS07960 (WP_104956891.1, 363 aa), C2E15_RS10310 (WP_104957286.1, 340 aa), C2E15_RS12660 (WP_104957683.1, 337 aa)
  (1) uracil + FMNH2 + NADH + O2 = (Z)-3-ureidoacrylate + FMN + NAD(+) + H2O + H(+). (2) thymine + FMNH2 + NADH + O2 = (Z)-2-methylureidoacrylate + FMN + NAD(+) + H2O + H(+)
- PncA, Ureidoacrylate amidohydrolase (COG1335; EC 3.5.1.110): C2E15_RS07955 (WP_104959118.1, 249 aa), C2E15_RS11540 (WP_104957497.1, 203 aa), C2E15_RS12260 (WP_104957615.1, 187 aa), C2E15_RS12530 (WP_104957659.1, 176 aa), C2E15_RS16320 (WP_104958300.1, 229 aa)
  (1) (Z)-3-ureidoacrylate + H2O + H(+) = (Z)-3-aminoacrylate + NH4(+) + CO2. (2) (Z)-2-methylureidoacrylate + H2O + H(+) = (Z)-2-methylaminoacrylate + NH4(+) + CO2
- RidA, Enamine deaminase RidA (COG0251; EC 3.5.99.10): C2E15_RS02865 (WP_104956045.1, 128 aa), C2E15_RS05340 (WP_104956446.1, 127 aa), C2E15_RS07950 (WP_104956890.1, 128 aa), C2E15_RS11830 (WP_104957543.1, 117 aa)
  (1) 2-iminobutanoate + H2O = 2-oxobutanoate + NH4(+). (2) 2-iminopropanoate + H2O = pyruvate + NH4(+)
- NfnB, Malonic semialdehyde reductase (COG0778; EC 1.1.1.298): C2E15_RS00115 (WP_104955598.1, 196 aa), C2E15_RS07415 (WP_104956800.1, 240 aa), C2E15_RS10365 (WP_104957294.1, 246 aa), C2E15_RS11525 (WP_104957496.1, 183 aa)
  3-hydroxypropanoate + NADP(+) = 3-oxopropanoate + NADPH + H(+)
- YdfG, 3-hydroxy acid dehydrogenase (COG4221; 1.1.1.298;EC 1.1.1.381): C2E15_RS10195 (WP_104957264.1, 249 aa), C2E15_RS10320 (WP_104957288.1, 247 aa)
  3-hydroxypropanoate + NADP(+) = 3-oxopropanoate + NADPH + H(+); L-allo-threonine + NADP(+) = aminoacetone + CO2 + NADPH
- RutF, NADH-flavin reductase (COG1853; EC 1.5.1.42): C2E15_RS07225 (WP_104956767.1, 210 aa), C2E15_RS07940 (WP_104956888.1, 174 aa), C2E15_RS10395 (WP_104957300.1, 193 aa), C2E15_RS12545 (WP_104957662.1, 187 aa)
  FMNH2 + NAD(+) = FMN + NADH + 2 H(+)
- UraA, Xanthine/uracil permease (COG2233): C2E15_RS05050 (WP_104956396.1, 438 aa), C2E15_RS07935 (WP_104956887.1, 442 aa), C2E15_RS15725 (WP_104958203.1, 427 aa), C2E15_RS20975 (WP_104958992.1, 461 aa)

Pathway or system: Pyrimidine degradation.
